Organism: Saccharum spontaneum
Source: MapMan bin assignment (PLAZA 5.0)

Genes assigned to this bin (2):
- Sspon.01G0016520-1A
- Sspon.06G0007800-2C

MapMan bin: Photosynthesis > calvin cycle > ribulose-1,5-bisphosphat carboxylase/oxygenase (RuBisCo) activity > RuBisCo regulation > rbcL-mRNA stability factor (MRL1)
Identifier: 1.2.1.3.5
Parent bin: Photosynthesis > calvin cycle > ribulose-1,5-bisphosphat carboxylase/oxygenase (RuBisCo) activity > RuBisCo regulation
